Organism: Clavibacter tessellarius. Proteins placed by automatic annotation (unreviewed entries).

Sub-pathway: L-tryptophan from chorismate
Step 1 of 5: anthranilate synthase (EC 4.1.3.27). Genes: trpE (B5P24_11635, A0A225CQD0)
  chorismate + L-glutamine = anthranilate + pyruvate + L-glutamate + H(+) [RHEA:21732]
Step 2 of 5: anthranilate phosphoribosyltransferase (EC 2.4.2.18). Genes: trpD (B5P24_11285, A0A225CMC9)
  N-(5-phospho-beta-D-ribosyl)anthranilate + diphosphate = 5-phospho-alpha-D-ribose 1-diphosphate + anthranilate [RHEA:11768]
Step 4 of 5: indole-3-glycerol-phosphate synthase (EC 4.1.1.48). Genes: B5P24_11650 (A0A225CA05)
  1-(2-carboxyphenylamino)-1-deoxy-D-ribulose 5-phosphate + H(+) = (1S,2R)-1-C-(indol-3-yl)glycerol 3-phosphate + CO2 + H2O [RHEA:23476]
Step 5 of 5: tryptophan synthase (EC 4.2.1.20). Genes: trpB (B5P24_11655, A0A225CAA0), trpA (B5P24_11660, A0A225CAQ3)
  (1S,2R)-1-C-(indol-3-yl)glycerol 3-phosphate + L-serine = D-glyceraldehyde 3-phosphate + L-tryptophan + H2O [RHEA:10532]

Pathway: L-tryptophan biosynthesis (amino-acid biosynthesis) in Clavibacter tessellarius.
